Pathway: Sulfur relay system - Leptospira kobayashii
KEGG pathway lkb04122
Organism: Leptospira kobayashii (Prokaryotes > Bacteria > Spirochaetota > Leptospira)
Derived from the reference map by orthology, which does not show that the pathway is active here.
Class: Genetic Information Processing > Folding, sorting and degradation

Ubiquitin and ubiquitin-like proteins (Ubls) are signalling messengers that control many cellular functions, such as cell proliferation, apoptosis, and DNA repair. It is suggested that Ub-protein modification evolved from prokaryotic sulfurtransfer systems. Molybdenum cofactor (Moco) and thiamin are sulfur-containing cofactors whose biosynthesis includes a key sulfur transfer step that uses unique sulfur carrier proteins, MoaD and ThiS. Ubiquitin, MoaD, and ThiS are all structurally related proteins whose C-termini are activated through adenylation by homologous E1-like enzymes. s2T biosynthesis may share similar chemistry with Moco and thiamin synthesis. In Saccharomyces cerevisiae, Urm1 and Uba4 function as part of a ubl protein conjugation system, though they have sequence homology to bacterial sulfur-transfer enzymes and the ability to function in sulfur transfer.

Interactions and regulation (reference wiring, genes placed by orthology)
nifS activates sseA/LPTSP3_g08510 [TST].
LPTSP3_g16060 [moaD] binds LPTSP3_g16040 [moeZR].
LPTSP3_g16060 [moaD] activates moaE.
nifS activates LPTSP3_g16040 [moeZR].

Genes
nifS (LPTSP3_g22500): cysteine desulfhydrase [K04487; EC 2.8.1.7]
LPTSP3_g08510: sulfurtransferase [K01011; EC 2.8.1.1, 2.8.1.2]
sseA (LPTSP3_g33500): thiosulfate sulfurtransferase [K01011; EC 2.8.1.1, 2.8.1.2]
mnmA (LPTSP3_g12820): tRNA-specific 2-thiouridylase MnmA [K00566; EC 2.8.1.13]
moaE (LPTSP3_g16070): molybdenum cofactor biosynthesis protein MoaE [K03635; EC 2.8.1.12]
moaA (LPTSP3_g16050): GTP 3',8-cyclase [K03639; EC 4.1.99.22]
LPTSP3_g16060: hypothetical protein [K03636]
LPTSP3_g16040: molybdenum cofactor biosynthesis protein MoeB [K21147; EC 2.7.7.80, 2.7.7.-, 2.8.1.11, 2.8.1.-]
